A KEGG organism pathway
Organism: Marinomonas posidonica (Prokaryotes > Bacteria > other Gammaproteobacteria > Marinomonas)
Derived from the reference map by orthology, which does not show that the pathway is active here.
Only part of this genome's gene assignments is listed here.

Reactions
5'-Methylthioadenosine => 5-Methylthio-D-ribose. 5'-Methylthioadenosine + H2O <=> Adenine + 5-Methylthio-D-ribose (R01401, EC 3.2.2.9). Catalysed by adenosylhomocysteine nucleosidase: Mar181_3397.
5'-Methylthioadenosine => S-Methyl-5-thio-D-ribose 1-phosphate. 5'-Methylthioadenosine + Orthophosphate <=> Adenine + S-Methyl-5-thio-D-ribose 1-phosphate (R01402, EC 2.4.2.28). Catalysed by purine-nucleoside/S-methyl-5'-thioadenosine phosphorylase / adenosine deaminase: Mar181_0693.
L-Aspartate => 4-Phospho-L-aspartate. ATP + L-Aspartate <=> ADP + 4-Phospho-L-aspartate (R00480, EC 2.7.2.4). Catalysed by aspartate kinase: Mar181_0676.
L-Homoserine <=> O-Succinyl-L-homoserine. Succinyl-CoA + L-Homoserine <=> CoA + O-Succinyl-L-homoserine (R01777, EC 2.3.1.46). Catalysed by homoserine O-acetyltransferase/O-succinyltransferase: Mar181_3416.
S-Adenosyl-L-homocysteine => S-Ribosyl-L-homocysteine. S-Adenosyl-L-homocysteine + H2O <=> S-Ribosyl-L-homocysteine + Adenine (R00194, EC 3.2.2.9). Catalysed by adenosylhomocysteine nucleosidase: Mar181_3397.
S-Adenosyl-L-methionine => S-Adenosyl-L-homocysteine. S-Adenosyl-L-methionine + DNA cytosine <=> S-Adenosyl-L-homocysteine + 5-Methylcytosine in DNA (R04858, EC 2.1.1.37). Catalysed by DNA (cytosine-5)-methyltransferase 1: Mar181_0152.
L-Serine <=> O-Acetyl-L-serine. L-Serine + Acetyl-CoA <=> O-Acetyl-L-serine + CoA (R00586, EC 2.3.1.30). Catalysed by serine O-acetyltransferase: Mar181_0850.
L-Homoserine => O-Acetyl-L-homoserine. Acetyl-CoA + L-Homoserine <=> CoA + O-Acetyl-L-homoserine (R01776, EC 2.3.1.31). Catalysed by homoserine O-acetyltransferase/O-succinyltransferase: Mar181_3416.
3-Sulfino-L-alanine => 3-Sulfinylpyruvate. 3-Sulfino-L-alanine + 2-Oxoglutarate <=> 3-Sulfinylpyruvate + L-Glutamate (R02619, EC 2.6.1.1). Catalysed by aspartate aminotransferase: Mar181_2769.
L-Cysteine <=> Mercaptopyruvate. L-Cysteine + 2-Oxoglutarate <=> Mercaptopyruvate + Glutamate (R00896, EC 2.6.1.1). Catalysed by aspartate aminotransferase: Mar181_2769.
L-Cysteate <=> 3-Sulfopyruvate. L-Cysteate + 2-Oxoglutarate <=> 3-Sulfopyruvate + L-Glutamate (R02433, EC 2.6.1.1). Catalysed by aspartate aminotransferase: Mar181_2769.
L-Cysteine <=> D-Cysteine (R00903, EC 5.1.1.10). Catalysed by amino-acid racemase: Mar181_2684.
3-Phosphonooxypyruvate <=> 3-Phospho-D-glycerate. 3-Phospho-D-glycerate + NAD+ <=> 3-Phosphonooxypyruvate + NADH + H+ (R01513, EC 1.1.1.95). Catalysed by D-3-phosphoglycerate dehydrogenase / 2-oxoglutarate reductase: Mar181_2190.

This pathway is Cysteine and methionine metabolism - Marinomonas posidonica.
KEGG pathway mpc00270
Class: Metabolism > Amino acid metabolism

Modules complete in this genome
Cysteine biosynthesis, serine => cysteine (M00021)
